# RNA processing > organelle machinery > RNA modification > C-to-U RNA editing > PPR-type RNA editing factor activities > RNA editing factor (LPA66)

Organism: Eucalyptus grandis
Source: MapMan bin assignment (PLAZA 5.0)

Genes assigned to this bin (1):
- LOC104452255 (pentatricopeptide repeat-containing protein At5g48910)

Identifier: 16.11.3.3.4.53
Parent bin: RNA processing > organelle machinery > RNA modification > C-to-U RNA editing > PPR-type RNA editing factor activities
